Target: A6KCE0
Organism: Rattus norvegicus (translated from human by orthology)
Evidence: text mining, prediction, high-throughput screens or automatic expansion of pathway diagrams; not curated as such by hand
Identifier: A6KCE0

Text-mined or predicted regulation:
Transcription factors without a cited paper, each regulates transcription of A6KCE0: A0A8I5ZMQ8 [ENCODE-proximal, PAZAR, DoRothEA confidence D]; Egr1 [JASPAR, PAZAR, DoRothEA confidence C]; Mbd2 [ReMap, DoRothEA confidence D]; Prdm14 [PAZAR, DoRothEA confidence D]